Organism: Ceratophyllum demersum
Source: MapMan bin assignment (PLAZA 5.0)

Genes assigned to this bin (2):
- CDE05G0461
- CDE02G2444

MapMan bin: Cell cycle organisation > cytokinesis > preprophase microtubule organization > microtubule-based motor protein (Kinesin-14)
Identifier: 13.4.1.6
Parent bin: Cell cycle organisation > cytokinesis > preprophase microtubule organization
